A KEGG organism pathway
Organism: Struthio camelus australis (South African ostrich) (Eukaryotes > Animals > Birds > Palaeognathae)
The steps and any description are KEGG's general ones. This genome's genes are matched to them by orthology.

## Reactions
- L-Tyrosine => L-Tyrosyl-tRNA(Tyr). ATP + L-Tyrosine + tRNA(Tyr) <=> AMP + Diphosphate + L-Tyrosyl-tRNA(Tyr) (R02918, EC 6.1.1.1). Catalysed by tyrosyl-tRNA synthetase: YARS (104146505).
- L-Alanine => L-Alanyl-tRNA. ATP + L-Alanine + tRNA(Ala) <=> AMP + Diphosphate + L-Alanyl-tRNA (R03038, EC 6.1.1.7). Catalysed by alanyl-tRNA synthetase: AARS2 (104151752), AARS (104154131).
- L-Arginine => L-Arginyl-tRNA(Arg). ATP + L-Arginine + tRNA(Arg) <=> AMP + Diphosphate + L-Arginyl-tRNA(Arg) (R03646, EC 6.1.1.19). Catalysed by arginyl-tRNA synthetase: RARS2 (104139956), RARS (104154055).
- L-Asparagine => L-Asparaginyl-tRNA(Asn). ATP + L-Asparagine + tRNA(Asn) <=> AMP + Diphosphate + L-Asparaginyl-tRNA(Asn) (R03648, EC 6.1.1.22). Catalysed by asparaginyl-tRNA synthetase: NARS2 (104142600), NARS (104138515).
- L-Asparaginyl-tRNA(Asn) => L-Aspartyl-tRNA(Asn). L-Asparaginyl-tRNA(Asn) + L-Glutamate + Orthophosphate + ADP <=> L-Aspartyl-tRNA(Asn) + L-Glutamine + ATP + H2O (R04212, EC 6.3.5.6). Catalysed by aspartyl-tRNA(Asn)/glutamyl-tRNA(Gln) amidotransferase subunit A: QRSL1 (104145419); aspartyl-tRNA(Asn)/glutamyl-tRNA(Gln) amidotransferase subunit B: GATB (104145618); aspartyl-tRNA(Asn)/glutamyl-tRNA(Gln) amidotransferase subunit C: GATC (104152248).
- L-Cysteine => L-Cysteinyl-tRNA(Cys). ATP + L-Cysteine + tRNA(Cys) <=> AMP + Diphosphate + L-Cysteinyl-tRNA(Cys) (R03650, EC 6.1.1.16). Catalysed by cysteinyl-tRNA synthetase: CARS (104143759), CARS2 (104138677).
- L-Glutamine => Glutaminyl-tRNA. ATP + L-Glutamine + tRNA(Gln) <=> AMP + Diphosphate + Glutaminyl-tRNA (R03652, EC 6.1.1.18). Catalysed by glutaminyl-tRNA synthetase: QARS (104144699).
- Glutaminyl-tRNA => L-Glutamyl-tRNA(Gln). Glutaminyl-tRNA + L-Glutamate + Orthophosphate + ADP <=> L-Glutamyl-tRNA(Gln) + L-Glutamine + ATP + H2O (R03905, EC 6.3.5.7). Catalysed by aspartyl-tRNA(Asn)/glutamyl-tRNA(Gln) amidotransferase subunit A: QRSL1; aspartyl-tRNA(Asn)/glutamyl-tRNA(Gln) amidotransferase subunit B: GATB; aspartyl-tRNA(Asn)/glutamyl-tRNA(Gln) amidotransferase subunit C: GATC.
- Glycine => Glycyl-tRNA(Gly). ATP + Glycine + tRNA(Gly) <=> AMP + Diphosphate + Glycyl-tRNA(Gly) (R03654, EC 6.1.1.14). Catalysed by glycyl-tRNA synthetase: GARS (104140437).
- L-Histidine => L-Histidyl-tRNA(His). ATP + L-Histidine + tRNA(His) <=> AMP + Diphosphate + L-Histidyl-tRNA(His) (R03655, EC 6.1.1.21). Catalysed by histidyl-tRNA synthetase: 104150470, 104150472.
- L-Isoleucine => L-Isoleucyl-tRNA(Ile). ATP + L-Isoleucine + tRNA(Ile) <=> AMP + Diphosphate + L-Isoleucyl-tRNA(Ile) (R03656, EC 6.1.1.5). Catalysed by isoleucyl-tRNA synthetase: IARS (104152683), IARS2 (104140313).
- L-Leucine => L-Leucyl-tRNA. ATP + L-Leucine + tRNA(Leu) <=> AMP + Diphosphate + L-Leucyl-tRNA (R03657, EC 6.1.1.4). Catalysed by leucyl-tRNA synthetase: LARS2 (104152479), LARS (104146977).
- L-Lysine => L-Lysyl-tRNA. ATP + L-Lysine + tRNA(Lys) <=> AMP + Diphosphate + L-Lysyl-tRNA (R03658, EC 6.1.1.6). Catalysed by lysyl-tRNA synthetase, class II: KARS (104151910).
- L-Methionine => L-Methionyl-tRNA. ATP + L-Methionine + tRNA(Met) <=> AMP + Diphosphate + L-Methionyl-tRNA (R03659, EC 6.1.1.10). Catalysed by methionyl-tRNA synthetase: MARS2 (104142875), MARS (104144390).
- L-Methionyl-tRNA + 10-Formyltetrahydrofolate <=> Tetrahydrofolate + N-Formylmethionyl-tRNA (R03940, EC 2.1.2.9). Catalysed by methionyl-tRNA formyltransferase: MTFMT (104148372).
- L-Phenylalanine => L-Phenylalanyl-tRNA(Phe). ATP + L-Phenylalanine + tRNA(Phe) <=> AMP + Diphosphate + L-Phenylalanyl-tRNA(Phe) (R03660, EC 6.1.1.20). Catalysed by phenylalanyl-tRNA synthetase alpha chain: FARS2 (104146106); phenylalanyl-tRNA synthetase beta chain: FARSB (104144661).
- L-Proline => L-Prolyl-tRNA(Pro). ATP + L-Proline + tRNA(Pro) <=> AMP + Diphosphate + L-Prolyl-tRNA(Pro) (R03661, EC 6.1.1.15). Catalysed by prolyl-tRNA synthetase: PARS2 (104149601); bifunctional glutamyl/prolyl-tRNA synthetase: EPRS (104140311).
- L-Serine => L-Seryl-tRNA(Ser). ATP + L-Serine + tRNA(Ser) <=> AMP + Diphosphate + L-Seryl-tRNA(Ser) (R03662, EC 6.1.1.11). Catalysed by seryl-tRNA synthetase: SARS (104143169).
- L-Threonine => L-Threonyl-tRNA(Thr). ATP + L-Threonine + tRNA(Thr) <=> AMP + Diphosphate + L-Threonyl-tRNA(Thr) (R03663, EC 6.1.1.3). Catalysed by threonyl-tRNA synthetase: TARS (104147775), TARSL2 (104148320).
- L-Tryptophan => L-Tryptophanyl-tRNA(Trp). ATP + L-Tryptophan + tRNA(Trp) <=> AMP + Diphosphate + L-Tryptophanyl-tRNA(Trp) (R03664, EC 6.1.1.2). Catalysed by tryptophanyl-tRNA synthetase: WARS2 (104150739), WARS (104144454).
- L-Aspartate => L-Aspartyl-tRNA(Asp). tRNA(Asp) + L-Aspartate + ATP <=> L-Aspartyl-tRNA(Asp) + Diphosphate + AMP (R05577, EC 6.1.1.12). Catalysed by aspartyl-tRNA synthetase: DARS2 (104142732); aspartyl-tRNA synthetase: DARS (104145713).
- L-Glutamate => L-Glutamyl-tRNA(Glu). tRNA(Glu) + L-Glutamate + ATP <=> L-Glutamyl-tRNA(Glu) + Diphosphate + AMP (R05578, EC 6.1.1.17). Catalysed by glutamyl-tRNA synthetase: EARS2 (104138942); bifunctional glutamyl/prolyl-tRNA synthetase: EPRS.
- L-Serine => L-Seryl-tRNA(Sec). ATP + L-Serine + tRNA(Sec) <=> AMP + Diphosphate + L-Seryl-tRNA(Sec) (R08218, EC 6.1.1.11). Catalysed by seryl-tRNA synthetase: SARS.
- L-Seryl-tRNA(Sec) => O-Phosphoseryl-tRNA(Sec). L-Seryl-tRNA(Sec) + ATP <=> O-Phosphoseryl-tRNA(Sec) + ADP (R08223, EC 2.7.1.164). Catalysed by O-phosphoseryl-tRNA(Sec) kinase: PSTK (104141337).
- O-Phosphoseryl-tRNA(Sec) => L-Selenocysteinyl-tRNA(Sec). O-Phosphoseryl-tRNA(Sec) + Selenophosphoric acid + H2O <=> L-Selenocysteinyl-tRNA(Sec) + 2 Orthophosphate (R08224, EC 2.9.1.2). Catalysed by O-phospho-L-seryl-tRNASec:L-selenocysteinyl-tRNA synthase: SEPSECS (104143117).

The pathway described above: Aminoacyl-tRNA biosynthesis - Struthio camelus australis (South African ostrich)
KEGG pathway scam00970
Class: Genetic Information Processing > Translation
